GMP biosynthesis in Chlamydomonas reinhardtii

Class: Purine metabolism. Proteins placed by automatic annotation (unreviewed entries).

Sub-pathway: GMP from XMP (L-Gln route)
Step 1 of 1: GMP synthase (glutamine-hydrolyzing) (EC 6.3.5.2). Genes: CHLRE_02g092900v5 (Q84UB2)
  XMP + L-glutamine + ATP + H2O = GMP + L-glutamate + AMP + diphosphate + 2 H(+) [RHEA:11680]
